28045.6 (emmamglass/ProbioticsAndWomensHealth): Styrene degradation
Organism: Mycobacterium celatum
3 reactions and 9 genes.
The model file names no subsystems; reactions are grouped by the subsystem or pathway that their identifiers have in BiGG, VMH, KEGG or MetaCyc, so a group may be only a fragment of its pathway.
Gene identifiers with a prefix, such as lagg:B0E33_10030, appear to be sequence matches in KEGG and can belong to other species.

1. Acrylamidase, EC 3.5.1.4
   Acrylamide + H2O -> Acrylate + NH3  (cytosol)
   Genes: lagg:B0E33_10030 or mnv:MNVI_08360 or mxe:MYXE_19060 or mnv:MNVI_04450 or mfj:MFLOJ_16190

2. rxn03799, EC 2.8.3.12
   Acetyl-CoA + Acrylate <-> Acetate + Acrylyl-CoA  (cytosol)
   Genes: sini:GT972_08450 or mnv:MNVI_12350

3. 2-Hydroxy-6-oxoocta-2,4,7-trienoate formylhydrolase, EC 3.7.1.9
   2-Hydroxy-6-oxoocta-2,4,7-trienoate + H2O -> Oxopent-4-enoate + H+ + Acrylate  (cytosol)
   Genes: myo:OEM_07480 or hch:HCH_03715

Genes: lagg:B0E33_10030, mnv:MNVI_08360, mxe:MYXE_19060, mnv:MNVI_04450, mfj:MFLOJ_16190, myo:OEM_07480, hch:HCH_03715, sini:GT972_08450, mnv:MNVI_12350